Pathway: Protein export - Allochromatium tepidum
KEGG pathway atep03060
Organism: Allochromatium tepidum (Prokaryotes > Bacteria > other Gammaproteobacteria > Allochromatium)
Projected from a reference pathway through KEGG orthologs, so not all of it need apply to this organism.
Class: Genetic Information Processing > Folding, sorting and degradation

Genes:
* secY (Atep_13280): protein translocase subunit SecY [K03076]
* secE (Atep_12950): protein translocase subunit SecE [K03073]
* secG (Atep_09250): protein-export membrane protein SecG [K03075]
* secD-1 (Atep_15080): protein translocase subunit SecD [K03072]
* secF (Atep_15070): protein-export membrane protein SecF [K03074]
* yajC (Atep_15090): preprotein translocase subunit YajC [K03210]
* yidC (Atep_29900): membrane protein insertase YidC [K03217]
* secA (Atep_03130): protein translocase subunit SecA [K03070; EC 7.4.2.8]
* secB (Atep_01750): protein-export protein SecB [K03071]
* ffh (Atep_12420): signal recognition particle protein [K03106; EC 3.6.5.4]
* Atep_28510: hypothetical protein [K03110]
* Atep_10780: arsenical pump-driving ATPase [K01551; EC 7.3.2.7, 7.3.-.-]
* tatA (Atep_24810): Sec-independent protein translocase protein TatA [K03116]
* Atep_24820: hypothetical protein [K03117]
* Atep_24690: hypothetical protein [K03118]
* lepB (Atep_19230): signal peptidase I [K03100; EC 3.4.21.89]
* lspA (Atep_14330): lipoprotein signal peptidase [K03101; EC 3.4.23.36]
